A KEGG organism pathway
Organism: Pedobacter heparinus (Prokaryotes > Bacteria > Bacteroidota > Pedobacter)
Projected from a reference pathway through KEGG orthologs, so not all of it need apply to this organism.

Reaction sequence 1 (genes listed for only part of it)
Step 1: D-Galactose <=> alpha-D-Galactose (R10619, EC 5.1.3.3). Catalysed by aldose 1-epimerase: Phep_2727, Phep_2135.
Step 2: alpha-D-Galactose => alpha-D-Galactose 1-phosphate. ATP + alpha-D-Galactose <=> ADP + alpha-D-Galactose 1-phosphate (R01092, EC 2.7.1.6). Catalysed by galactokinase: Phep_2134.
Step 3: alpha-D-Galactose 1-phosphate + UDP-glucose <=> UDP-alpha-D-galactose + D-Glucose 1-phosphate. Reaction R00955. No gene is listed for this step.
Step 4: UDP-alpha-D-galactose <=> UDP-glucose. UDP-glucose <=> UDP-alpha-D-galactose (R00291, EC 5.1.3.2). Catalysed by UDP-glucose 4-epimerase: Phep_3613, Phep_3929.

Further reactions
D-Galactonate => 2-Dehydro-3-deoxy-D-galactonate. D-Galactonate <=> 2-Dehydro-3-deoxy-D-galactonate + H2O (R03033, EC 4.2.1.6). Catalysed by galactonate dehydratase: Phep_2597.
D-Tagatose 6-phosphate <=> D-Tagatose 1,6-bisphosphate. D-Tagatose 6-phosphate + ATP <=> D-Tagatose 1,6-bisphosphate + ADP (R03236, EC 2.7.1.11). Catalysed by 6-phosphofructokinase 1: Phep_0033, Phep_3293.
D-Tagatose 6-phosphate <=> D-Tagatose 1,6-bisphosphate. CTP + D-Tagatose 6-phosphate <=> CDP + D-Tagatose 1,6-bisphosphate (R03237, EC 2.7.1.11). Catalysed by 6-phosphofructokinase 1: Phep_0033, Phep_3293.
D-Tagatose 6-phosphate <=> D-Tagatose 1,6-bisphosphate. UTP + D-Tagatose 6-phosphate <=> UDP + D-Tagatose 1,6-bisphosphate (R03238, EC 2.7.1.11). Catalysed by 6-phosphofructokinase 1: Phep_0033, Phep_3293.
D-Tagatose 6-phosphate <=> D-Tagatose 1,6-bisphosphate. ITP + D-Tagatose 6-phosphate <=> IDP + D-Tagatose 1,6-bisphosphate (R03239, EC 2.7.1.11). Catalysed by 6-phosphofructokinase 1: Phep_0033, Phep_3293.
Lactose => alpha-D-Glucose + D-Galactose. Lactose + H2O <=> alpha-D-Glucose + D-Galactose (R01678, EC 3.2.1.23). Catalysed by beta-galactosidase: Phep_2717, Phep_2757, Phep_1292, Phep_1294, Phep_2816, Phep_2700.
alpha-D-Glucose <=> alpha-D-Glucose 6-phosphate. ATP + alpha-D-Glucose <=> ADP + alpha-D-Glucose 6-phosphate (R01786, EC 2.7.1.2). Catalysed by glucokinase: Phep_0679, Phep_2823.
Galactan => D-Galactose. Galactan + H2O <=> D-Galactose + Galactan (R01105, EC 3.2.1.23). Catalysed by beta-galactosidase: Phep_2717, Phep_2757, Phep_1292, Phep_1294, Phep_2816, Phep_2700.
alpha-D-Galactosyl-(1->3)-1D-myo-inositol <=> D-Galactose + myo-Inositol. alpha-D-Galactosyl-(1->3)-1D-myo-inositol + H2O <=> myo-Inositol + D-Galactose (R01194, EC 3.2.1.22). Catalysed by alpha-galactosidase: Phep_1706, Phep_1839, Phep_0715, Phep_2885, Phep_2887.
Raffinose => Sucrose. Raffinose + H2O <=> D-Galactose + Sucrose (R01103, EC 3.2.1.22). Catalysed by alpha-galactosidase: Phep_1706, Phep_1839, Phep_0715, Phep_2885, Phep_2887.
Sucrose => D-Glucose + D-Fructose. Sucrose + H2O <=> D-Fructose + D-Glucose (R00801, EC 3.2.1.20). Catalysed by alpha-glucosidase: Phep_3309, Phep_2708, Phep_3590.
Melibiose => D-Galactose + D-Glucose. Melibiose + H2O <=> D-Galactose + D-Glucose (R01101, EC 3.2.1.22). Catalysed by alpha-galactosidase: Phep_1706, Phep_1839, Phep_0715, Phep_2885, Phep_2887.
Stachyose => D-Galactose + Raffinose. Stachyose + H2O <=> Raffinose + D-Galactose (R03634, EC 3.2.1.22). Catalysed by alpha-galactosidase: Phep_1706, Phep_1839, Phep_0715, Phep_2885, Phep_2887.
D-Gal alpha 1->6D-Gal alpha 1->6D-Glucose => Melibiose + D-Galactose. D-Gal alpha 1->6D-Gal alpha 1->6D-Glucose + H2O <=> D-Galactose + Melibiose (R05549, EC 3.2.1.22). Catalysed by alpha-galactosidase: Phep_1706, Phep_1839, Phep_0715, Phep_2885, Phep_2887.
D-Glucose 1-phosphate <=> alpha-D-Glucose 6-phosphate (R00959, EC 5.4.2.2). Catalysed by phosphoglucomutase: Phep_2334.
3-beta-D-Galactosyl-sn-glycerol <=> Glycerol + D-Galactose. 3-beta-D-Galactosyl-sn-glycerol + H2O <=> D-Galactose + Glycerol (R01104, EC 3.2.1.22). Catalysed by alpha-galactosidase: Phep_1706, Phep_1839, Phep_0715, Phep_2885, Phep_2887.
Epimelibiose <=> D-Mannose + D-Galactose. Epimelibiose + H2O <=> D-Mannose + D-Galactose (R01329, EC 3.2.1.22). Catalysed by alpha-galactosidase: Phep_1706, Phep_1839, Phep_0715, Phep_2885, Phep_2887.
Melibiitol <=> D-Sorbitol + D-Galactose. Melibiitol + H2O <=> D-Sorbitol + D-Galactose (R02926, EC 3.2.1.22). Catalysed by alpha-galactosidase: Phep_1706, Phep_1839, Phep_0715, Phep_2885, Phep_2887.

Name of this pathway: Galactose metabolism - Pedobacter heparinus
KEGG pathway phe00052
Class: Metabolism > Carbohydrate metabolism
